Organism: Desulfurispirillum indicum S5. Proteins placed by automatic annotation (unreviewed entries).

Sub-pathway: 7,8-diaminononanoate from 8-amino-7-oxononanoate (SAM route)
Step 1 of 1: adenosylmethionine--8-amino-7-oxononanoate transaminase (EC 2.6.1.62). Genes: bioA (Selin_0490, E6W0I9)
  (8S)-8-amino-7-oxononanoate + S-adenosyl-L-methionine = S-adenosyl-4-methylsulfanyl-2-oxobutanoate + (7R,8S)-7,8-diammoniononanoate [RHEA:16861]

Sub-pathway: biotin from 7,8-diaminononanoate
Step 1 of 2: dethiobiotin synthase (EC 6.3.3.3). Genes: bioD (Selin_0497, E6W0J6)
  (7R,8S)-7,8-diammoniononanoate + CO2 + ATP = (4R,5S)-dethiobiotin + ADP + phosphate + 3 H(+) [RHEA:15805]
Step 2 of 2: biotin synthase (EC 2.8.1.6). Genes: bioB (Selin_0856, E6W2L2)
  (4R,5S)-dethiobiotin + (sulfur carrier)-SH + 2 reduced [2Fe-2S]-[ferredoxin] + 2 S-adenosyl-L-methionine = (sulfur carrier)-H + biotin + 2 5'-deoxyadenosine + 2 L-methionine + 2 oxidized [2Fe-2S]-[ferredoxin] [RHEA:22060]

Pathway: biotin biosynthesis (cofactor biosynthesis) in Desulfurispirillum indicum S5.
